Molybdopterin biosynthesis in Anaerosphaera aminiphila DSM 21120

Class: Cofactor biosynthesis. Proteins placed by automatic annotation (unreviewed entries).

Member: molybdopterin molybdotransferase (EC 2.10.1.1). Genes: SAMN02745245_01743 (A0A1M5UEX9)
  adenylyl-molybdopterin + molybdate = Mo-molybdopterin + AMP + H(+) [RHEA:35047]
Member: GTP 3',8-cyclase (EC 4.1.99.22). Genes: SAMN02745245_01746 (A0A1M5UF27)
  GTP + AH2 + S-adenosyl-L-methionine = (8S)-3',8-cyclo-7,8-dihydroguanosine 5'-triphosphate + 5'-deoxyadenosine + L-methionine + A + H(+) [RHEA:49576]
Member: cyclic pyranopterin monophosphate synthase (EC 4.6.1.17). Genes: moaC (SAMN02745245_01744, A0A1M5UF22)
  (8S)-3',8-cyclo-7,8-dihydroguanosine 5'-triphosphate = cyclic pyranopterin phosphate + diphosphate [RHEA:49580]
Other members. Genes: SAMN02745245_01748 (A0A1M5UF77)
